Cytoskeleton organisation > microtubular network > Kinesin microtubule-based motor protein activities > motor protein (Kinesin-4)
Daucus carota, MapMan bin assignment (PLAZA 5.0)

Identifier: 20.1.3.3
Parent bin: Cytoskeleton organisation > microtubular network > Kinesin microtubule-based motor protein activities

Genes assigned to this bin (5):
- DCAR_019424
- DCAR_019314
- DCAR_012856
- DCAR_025750
- DCAR_025751
